Phosphatidylglycerol biosynthesis in Cerasibacillus terrae

Class: Phospholipid metabolism. Proteins placed by automatic annotation (unreviewed entries).

Sub-pathway: phosphatidylglycerol from CDP-diacylglycerol
Step 1 of 2: CDP-diacylglycerol--glycerol-3-phosphate 1-phosphatidyltransferase (EC 2.7.8.5). Genes: pgsA (FHP05_01655, A0A5C8P2C2)
  a CDP-1,2-diacyl-sn-glycerol + sn-glycerol 3-phosphate = a 1,2-diacyl-sn-glycero-3-phospho-(1'-sn-glycero-3'-phosphate) + CMP + H(+) [RHEA:12593]
